EMBL GEMs Bacillus alcalophilus ATCC 27647 CGMCC 1 3604 AV1934: Purine and Pyrimidine Biosynthesis
Organism: Bacillus alcalophilus ATCC 27647 CGMCC 1 3604 AV1934
18 reactions and 18 genes.
The model file names no subsystems; reactions are grouped by the subsystem or pathway that their identifiers have in BiGG, VMH, KEGG or MetaCyc, so a group may be only a fragment of its pathway.

1. Aspartate carbamoyltransferase, EC 2.1.3.2
   L-Aspartate + Carbamoyl phosphate => N-Carbamoyl-L-aspartate + H+ + Phosphate  (cytosol)
   Genes: WP_003320606.1

2. Dihydroorotase, EC 3.5.2.3
   (S)-Dihydroorotate + H2O <=> N-Carbamoyl-L-aspartate + H+  (cytosol)
   Genes: WP_003320607.1

3. CTP synthase (glutamine), EC 6.3.4.2
   ATP + L-Glutamine + H2O + UTP => ADP + CTP + L-Glutamate + 2 H+ + Phosphate  (cytosol)
   Genes: WP_003323242.1

4. Dihydoorotic acid dehydrogenase  irreversible, EC 1.3.99.11
   (S)-Dihydroorotate + O2 => Hydrogen peroxide + Orotate  (cytosol)
   Genes: WP_003320611.1 and WP_040323790.1

5. Orotate phosphoribosyltransferase, EC 2.4.2.10
   Orotidine 5'-phosphate + Diphosphate <=> Orotate + 5-Phospho-alpha-D-ribose 1-diphosphate  (cytosol)
   Genes: WP_003320614.1

6. Glutamine phosphoribosyldiphosphate amidotransferase, EC 2.4.2.14
   L-Glutamine + H2O + 5-Phospho-alpha-D-ribose 1-diphosphate => L-Glutamate + Diphosphate + 5-Phospho-beta-D-ribosylamine  (cytosol)
   Genes: WP_003321563.1

7. Phosphoribosylglycinamide synthase, EC 6.3.4.13
   ATP + Glycine + 5-Phospho-beta-D-ribosylamine <=> ADP + N1-(5-Phospho-D-ribosyl)glycinamide + H+ + Phosphate  (cytosol)
   Genes: WP_003321781.1

8. Phosphoribosylglycinamide formyltransferase, EC 2.1.2.2
   10-Formyltetrahydrofolate + N1-(5-Phospho-D-ribosyl)glycinamide <=> N2-Formyl-N1-(5-phospho-D-ribosyl)glycinamide + H+ + 5,6,7,8-Tetrahydrofolate  (cytosol)
   Genes: WP_003321561.1

9. Phosphoribosylaminoimidazolecarboxamide formyltransferase, EC 2.1.2.3
   10-Formyltetrahydrofolate + 5-Amino-1-(5-Phospho-D-ribosyl)imidazole-4-carboxamide <=> 5-Formamido-1-(5-phospho-D-ribosyl)imidazole-4-carboxamide + 5,6,7,8-Tetrahydrofolate  (cytosol)
   Genes: WP_003321560.1

10. Orotidine-5'-phosphate decarboxylase, EC 4.1.1.23
   H+ + Orotidine 5'-phosphate => CO2 + UMP  (cytosol)
   Genes: WP_003320613.1

11. Phosphoribosylaminoimidazolesuccinocarboxamide synthase, EC 6.3.2.6
   5-amino-1-(5-phospho-D-ribosyl)imidazole-4-carboxylate + L-Aspartate + ATP => (S)-2-[5-Amino-1-(5-phospho-D-ribosyl)imidazole-4-carboxamido]succinate + ADP + H+ + Phosphate  (cytosol)
   Genes: WP_003321568.1

12. Adenylosuccinate lyase, EC 4.3.2.2
   (S)-2-[5-Amino-1-(5-phospho-D-ribosyl)imidazole-4-carboxamido]succinate <=> 5-Amino-1-(5-Phospho-D-ribosyl)imidazole-4-carboxamide + Fumarate  (cytosol)
   Genes: WP_003321570.1

13. Adenylsuccinate lyase, EC 4.3.2.2
   N6-(1,2-Dicarboxyethyl)-AMP <=> AMP + Fumarate  (cytosol)
   Genes: WP_003321570.1

14. Adenylosuccinate synthase, EC 6.3.4.4
   L-Aspartate + GTP + IMP => N6-(1,2-Dicarboxyethyl)-AMP + GDP + 2 H+ + Phosphate  (cytosol)
   Genes: WP_003320536.1

15. Guanylate kinase  GMPdATP, EC 2.7.4.8
   DATP + GMP <=> DADP + GDP  (cytosol)
   Genes: WP_003320792.1

16. GMP reductase, EC 1.7.1.7
   GMP + 2 H+ + NADPH => IMP + NADP+ + Ammonium  (cytosol)
   Genes: WP_003321060.1

17. IMP dehydrogenase, EC 1.1.1.205
   H2O + IMP + NAD+ => H+ + NADH + Xanthosine 5'-phosphate  (cytosol)
   Genes: WP_003320871.1

18. GMP synthase, EC 6.3.5.2
   ATP + L-Glutamine + H2O + Xanthosine 5'-phosphate => AMP + L-Glutamate + GMP + 2 H+ + Diphosphate  (cytosol)
   Genes: WP_040324275.1